# ONIVA04G27460 targets (part 2 of 7)

Organism: Oryza nivara
Source: PlantRegMap
Method: promoter scan with the factor's binding motif, no further support

Genes with the motif in their promoter, continued:
ONIVA01G50910, ONIVA01G50930, ONIVA01G50940, ONIVA01G50950, ONIVA01G50970, ONIVA01G51000, ONIVA01G51010, ONIVA01G51020, ONIVA01G51090, ONIVA01G51170, ONIVA01G51180, ONIVA01G51190, ONIVA01G51200, ONIVA01G51210, ONIVA01G51230, ONIVA01G51240, ONIVA01G51260, ONIVA01G51270, ONIVA01G51280, ONIVA01G51290, ONIVA01G51360, ONIVA01G51390, ONIVA01G51460, ONIVA01G51470, ONIVA01G51480,
ONIVA01G51490, ONIVA01G51510, ONIVA01G51520, ONIVA01G51530, ONIVA01G51550, ONIVA01G51560, ONIVA01G51630, ONIVA01G51640, ONIVA01G51650, ONIVA01G51720, ONIVA01G51750, ONIVA01G51760, ONIVA01G51770, ONIVA01G51800, ONIVA01G51830, ONIVA01G51840, ONIVA01G51850, ONIVA01G51910, ONIVA01G51920, ONIVA01G51930, ONIVA01G51960, ONIVA01G52000, ONIVA01G52010, ONIVA01G52020, ONIVA01G52030,
ONIVA01G52040, ONIVA01G52050, ONIVA01G52060, ONIVA01G52110, ONIVA01G52130, ONIVA01G52140, ONIVA01G52150, ONIVA01G52160, ONIVA01G52180, ONIVA01G52190, ONIVA01G52200, ONIVA01G52210, ONIVA02G00010, ONIVA02G00020, ONIVA02G00030, ONIVA02G00040, ONIVA02G00050, ONIVA02G00130, ONIVA02G00160, ONIVA02G00180, ONIVA02G00190, ONIVA02G00250, ONIVA02G00270, ONIVA02G00310, ONIVA02G00320,
ONIVA02G00330, ONIVA02G00340, ONIVA02G00350, ONIVA02G00360, ONIVA02G00390, ONIVA02G00420, ONIVA02G00430, ONIVA02G00490, ONIVA02G00510, ONIVA02G00540, ONIVA02G00560, ONIVA02G00580, ONIVA02G00590, ONIVA02G00600, ONIVA02G00610, ONIVA02G00650, ONIVA02G00680, ONIVA02G00690, ONIVA02G00700, ONIVA02G00710, ONIVA02G00720, ONIVA02G00730, ONIVA02G00750, ONIVA02G00760, ONIVA02G00780,
ONIVA02G00820, ONIVA02G00830, ONIVA02G00840, ONIVA02G00850, ONIVA02G00900, ONIVA02G00940, ONIVA02G00960, ONIVA02G00970, ONIVA02G00980, ONIVA02G00990, ONIVA02G01010, ONIVA02G01020, ONIVA02G01030, ONIVA02G01050, ONIVA02G01060, ONIVA02G01070, ONIVA02G01080, ONIVA02G01100, ONIVA02G01140, ONIVA02G01150, ONIVA02G01190, ONIVA02G01200, ONIVA02G01260, ONIVA02G01300, ONIVA02G01350,
ONIVA02G01380, ONIVA02G01390, ONIVA02G01400, ONIVA02G01420, ONIVA02G01460, ONIVA02G01470, ONIVA02G01490, ONIVA02G01500, ONIVA02G01520, ONIVA02G01540, ONIVA02G01590, ONIVA02G01600, ONIVA02G01610, ONIVA02G01630, ONIVA02G01640, ONIVA02G01660, ONIVA02G01670, ONIVA02G01680, ONIVA02G01690, ONIVA02G01720, ONIVA02G01730, ONIVA02G01740, ONIVA02G01770, ONIVA02G01790, ONIVA02G01800,
ONIVA02G01810, ONIVA02G01820, ONIVA02G01830, ONIVA02G01860, ONIVA02G01920, ONIVA02G01930, ONIVA02G01950, ONIVA02G01980, ONIVA02G02010, ONIVA02G02020, ONIVA02G02040, ONIVA02G02100, ONIVA02G02120, ONIVA02G02140, ONIVA02G02150, ONIVA02G02170, ONIVA02G02180, ONIVA02G02190, ONIVA02G02230, ONIVA02G02260, ONIVA02G02270, ONIVA02G02280, ONIVA02G02290, ONIVA02G02300, ONIVA02G02310,
ONIVA02G02320, ONIVA02G02350, ONIVA02G02360, ONIVA02G02410, ONIVA02G02420, ONIVA02G02430, ONIVA02G02450, ONIVA02G02460, ONIVA02G02470, ONIVA02G02480, ONIVA02G02490, ONIVA02G02510, ONIVA02G02520, ONIVA02G02540, ONIVA02G02560, ONIVA02G02570, ONIVA02G02580, ONIVA02G02620, ONIVA02G02640, ONIVA02G02660, ONIVA02G02670, ONIVA02G02690, ONIVA02G02710, ONIVA02G02720, ONIVA02G02740,
ONIVA02G02750, ONIVA02G02790, ONIVA02G02840, ONIVA02G02850, ONIVA02G02880, ONIVA02G02890, ONIVA02G02900, ONIVA02G02920, ONIVA02G02950, ONIVA02G02960, ONIVA02G02970, ONIVA02G03020, ONIVA02G03030, ONIVA02G03090, ONIVA02G03110, ONIVA02G03140, ONIVA02G03150, ONIVA02G03180, ONIVA02G03190, ONIVA02G03200, ONIVA02G03210, ONIVA02G03220, ONIVA02G03230, ONIVA02G03240, ONIVA02G03270,
ONIVA02G03280, ONIVA02G03290, ONIVA02G03300, ONIVA02G03310, ONIVA02G03320, ONIVA02G03420, ONIVA02G03430, ONIVA02G03450, ONIVA02G03490, ONIVA02G03530, ONIVA02G03570, ONIVA02G03580, ONIVA02G03630, ONIVA02G03650, ONIVA02G03680, ONIVA02G03690, ONIVA02G03700, ONIVA02G03720, ONIVA02G03730, ONIVA02G03750, ONIVA02G03820, ONIVA02G03870, ONIVA02G03900, ONIVA02G03920, ONIVA02G04010,
ONIVA02G04060, ONIVA02G04070, ONIVA02G04120, ONIVA02G04140, ONIVA02G04210, ONIVA02G04320, ONIVA02G04390, ONIVA02G04410, ONIVA02G04420, ONIVA02G04430, ONIVA02G04460, ONIVA02G04500, ONIVA02G04530, ONIVA02G04560, ONIVA02G04570, ONIVA02G04590, ONIVA02G04600, ONIVA02G04660, ONIVA02G04680, ONIVA02G04710, ONIVA02G04740, ONIVA02G04830, ONIVA02G04840, ONIVA02G04850, ONIVA02G04930,
ONIVA02G04950, ONIVA02G04960, ONIVA02G04970, ONIVA02G04990, ONIVA02G05020, ONIVA02G05030, ONIVA02G05040, ONIVA02G05060, ONIVA02G05070, ONIVA02G05110, ONIVA02G05120, ONIVA02G05130, ONIVA02G05160, ONIVA02G05170, ONIVA02G05200, ONIVA02G05210, ONIVA02G05240, ONIVA02G05250, ONIVA02G05260, ONIVA02G05280, ONIVA02G05290, ONIVA02G05300, ONIVA02G05350, ONIVA02G05420, ONIVA02G05450,
ONIVA02G05480, ONIVA02G05500, ONIVA02G05510, ONIVA02G05530, ONIVA02G05590, ONIVA02G05610, ONIVA02G05640, ONIVA02G05660, ONIVA02G05680, ONIVA02G05700, ONIVA02G05750, ONIVA02G05770, ONIVA02G05790, ONIVA02G05840, ONIVA02G05870, ONIVA02G05880, ONIVA02G05890, ONIVA02G05900, ONIVA02G05950, ONIVA02G05990, ONIVA02G06000, ONIVA02G06040, ONIVA02G06080, ONIVA02G06110, ONIVA02G06130,
ONIVA02G06140, ONIVA02G06150, ONIVA02G06170, ONIVA02G06190, ONIVA02G06210, ONIVA02G06260, ONIVA02G06310, ONIVA02G06340, ONIVA02G06350, ONIVA02G06370, ONIVA02G06390, ONIVA02G06400, ONIVA02G06450, ONIVA02G06460, ONIVA02G06490, ONIVA02G06500, ONIVA02G06520, ONIVA02G06530, ONIVA02G06560, ONIVA02G06590, ONIVA02G06600, ONIVA02G06660, ONIVA02G06670, ONIVA02G06700, ONIVA02G06720,
ONIVA02G06750, ONIVA02G06810, ONIVA02G06820, ONIVA02G06840, ONIVA02G06850, ONIVA02G06860, ONIVA02G06870, ONIVA02G06900, ONIVA02G06910, ONIVA02G06920, ONIVA02G06930, ONIVA02G06940, ONIVA02G07000, ONIVA02G07030, ONIVA02G07050, ONIVA02G07060, ONIVA02G07080, ONIVA02G07110, ONIVA02G07130, ONIVA02G07160, ONIVA02G07210, ONIVA02G07220, ONIVA02G07230, ONIVA02G07240, ONIVA02G07250,
ONIVA02G07260, ONIVA02G07300, ONIVA02G07310, ONIVA02G07330, ONIVA02G07340, ONIVA02G07360, ONIVA02G07390, ONIVA02G07440, ONIVA02G07460, ONIVA02G07490, ONIVA02G07500, ONIVA02G07520, ONIVA02G07530, ONIVA02G07540, ONIVA02G07570, ONIVA02G07630, ONIVA02G07690, ONIVA02G07710, ONIVA02G07770, ONIVA02G07780, ONIVA02G07790, ONIVA02G07840, ONIVA02G07850, ONIVA02G07860, ONIVA02G07960,
ONIVA02G07970, ONIVA02G07980, ONIVA02G07990, ONIVA02G08000, ONIVA02G08020, ONIVA02G08050, ONIVA02G08060, ONIVA02G08070, ONIVA02G08090, ONIVA02G08100, ONIVA02G08110, ONIVA02G08160, ONIVA02G08170, ONIVA02G08220, ONIVA02G08230, ONIVA02G08240, ONIVA02G08250, ONIVA02G08270, ONIVA02G08280, ONIVA02G08300, ONIVA02G08310, ONIVA02G08330, ONIVA02G08340, ONIVA02G08350, ONIVA02G08360,
ONIVA02G08370, ONIVA02G08440, ONIVA02G08510, ONIVA02G08520, ONIVA02G08540, ONIVA02G08590, ONIVA02G08600, ONIVA02G08610, ONIVA02G08620, ONIVA02G08630, ONIVA02G08660, ONIVA02G08670, ONIVA02G08680, ONIVA02G08690, ONIVA02G08710, ONIVA02G08740, ONIVA02G08760, ONIVA02G08770, ONIVA02G08780, ONIVA02G08810, ONIVA02G08830, ONIVA02G08910, ONIVA02G08960, ONIVA02G08980, ONIVA02G09030,
ONIVA02G09040, ONIVA02G09060, ONIVA02G09070, ONIVA02G09130, ONIVA02G09140, ONIVA02G09150, ONIVA02G09170, ONIVA02G09180, ONIVA02G09220, ONIVA02G09230, ONIVA02G09260, ONIVA02G09270, ONIVA02G09330, ONIVA02G09340, ONIVA02G09350, ONIVA02G09360, ONIVA02G09370, ONIVA02G09380, ONIVA02G09430, ONIVA02G09470, ONIVA02G09480, ONIVA02G09510, ONIVA02G09530, ONIVA02G09540, ONIVA02G09550,
ONIVA02G09560, ONIVA02G09590, ONIVA02G09610, ONIVA02G09620, ONIVA02G09640, ONIVA02G09660, ONIVA02G09670, ONIVA02G09680, ONIVA02G09690, ONIVA02G09770, ONIVA02G09780, ONIVA02G09800, ONIVA02G09820, ONIVA02G09830, ONIVA02G09850, ONIVA02G09870, ONIVA02G09880, ONIVA02G09890, ONIVA02G09900, ONIVA02G09920, ONIVA02G09950, ONIVA02G09960, ONIVA02G09990, ONIVA02G10040, ONIVA02G10050,
ONIVA02G10060, ONIVA02G10070, ONIVA02G10080, ONIVA02G10090, ONIVA02G10100, ONIVA02G10120, ONIVA02G10200, ONIVA02G10210, ONIVA02G10220, ONIVA02G10230, ONIVA02G10290, ONIVA02G10320, ONIVA02G10340, ONIVA02G10380, ONIVA02G10440, ONIVA02G10470, ONIVA02G10490, ONIVA02G10550, ONIVA02G10570, ONIVA02G10600, ONIVA02G10670, ONIVA02G10690, ONIVA02G10750, ONIVA02G10770, ONIVA02G10810,
ONIVA02G10830, ONIVA02G10900, ONIVA02G10910, ONIVA02G10940, ONIVA02G10950, ONIVA02G10980, ONIVA02G11000, ONIVA02G11010, ONIVA02G11040, ONIVA02G11050, ONIVA02G11120, ONIVA02G11130, ONIVA02G11160, ONIVA02G11260, ONIVA02G11270, ONIVA02G11340, ONIVA02G11360, ONIVA02G11390, ONIVA02G11430, ONIVA02G11460, ONIVA02G11480, ONIVA02G11490, ONIVA02G11510, ONIVA02G11520, ONIVA02G11540,
ONIVA02G11590, ONIVA02G11600, ONIVA02G11610, ONIVA02G11620, ONIVA02G11630, ONIVA02G11660, ONIVA02G11670, ONIVA02G11690, ONIVA02G11710, ONIVA02G11720, ONIVA02G11730, ONIVA02G11780, ONIVA02G11790, ONIVA02G11800, ONIVA02G11810, ONIVA02G11850, ONIVA02G11870, ONIVA02G11880, ONIVA02G11890, ONIVA02G11900, ONIVA02G11920, ONIVA02G11930, ONIVA02G11940, ONIVA02G11950, ONIVA02G11960,
ONIVA02G11970, ONIVA02G11980, ONIVA02G11990, ONIVA02G12000, ONIVA02G12020, ONIVA02G12030, ONIVA02G12040, ONIVA02G12150, ONIVA02G12160, ONIVA02G12230, ONIVA02G12240, ONIVA02G12260, ONIVA02G12300, ONIVA02G12310, ONIVA02G12330, ONIVA02G12350, ONIVA02G12400, ONIVA02G12420, ONIVA02G12450, ONIVA02G12460, ONIVA02G12480, ONIVA02G12490, ONIVA02G12500, ONIVA02G12530, ONIVA02G12540,
ONIVA02G12590, ONIVA02G12620, ONIVA02G12660, ONIVA02G12720, ONIVA02G12760, ONIVA02G12770, ONIVA02G12790, ONIVA02G12810, ONIVA02G12830, ONIVA02G12840, ONIVA02G12860, ONIVA02G12870, ONIVA02G12880, ONIVA02G12920, ONIVA02G12960, ONIVA02G12990, ONIVA02G13060, ONIVA02G13080, ONIVA02G13090, ONIVA02G13110, ONIVA02G13140, ONIVA02G13190, ONIVA02G13210, ONIVA02G13230, ONIVA02G13240,
ONIVA02G13270, ONIVA02G13280, ONIVA02G13320, ONIVA02G13340, ONIVA02G13360, ONIVA02G13380, ONIVA02G13410, ONIVA02G13440, ONIVA02G13490, ONIVA02G13510, ONIVA02G13530, ONIVA02G13550, ONIVA02G13600, ONIVA02G13610, ONIVA02G13620, ONIVA02G13630, ONIVA02G13660, ONIVA02G13670, ONIVA02G13690, ONIVA02G13700, ONIVA02G13720, ONIVA02G13740, ONIVA02G13750, ONIVA02G13760, ONIVA02G13790,
ONIVA02G13800, ONIVA02G13810, ONIVA02G13850, ONIVA02G13910, ONIVA02G13920, ONIVA02G13930, ONIVA02G13970, ONIVA02G13980, ONIVA02G14010, ONIVA02G14030, ONIVA02G14040, ONIVA02G14050, ONIVA02G14080, ONIVA02G14090, ONIVA02G14120, ONIVA02G14130, ONIVA02G14140, ONIVA02G14150, ONIVA02G14160, ONIVA02G14170, ONIVA02G14180, ONIVA02G14200, ONIVA02G14210, ONIVA02G14250, ONIVA02G14260,
ONIVA02G14290, ONIVA02G14360, ONIVA02G14380, ONIVA02G14390, ONIVA02G14400, ONIVA02G14450, ONIVA02G14480, ONIVA02G14500, ONIVA02G14510, ONIVA02G14530, ONIVA02G14540, ONIVA02G14550, ONIVA02G14560, ONIVA02G14570, ONIVA02G14590, ONIVA02G14600, ONIVA02G14620, ONIVA02G14650, ONIVA02G14720, ONIVA02G14770, ONIVA02G14820, ONIVA02G14840, ONIVA02G14880, ONIVA02G14890, ONIVA02G14910,
ONIVA02G15060, ONIVA02G15080, ONIVA02G15120, ONIVA02G15130, ONIVA02G15140, ONIVA02G15150, ONIVA02G15160, ONIVA02G15190, ONIVA02G15200, ONIVA02G15210, ONIVA02G15240, ONIVA02G15290, ONIVA02G15310, ONIVA02G15340, ONIVA02G15350, ONIVA02G15460, ONIVA02G15490, ONIVA02G15500, ONIVA02G15510, ONIVA02G15540, ONIVA02G15590, ONIVA02G15600, ONIVA02G15610, ONIVA02G15630, ONIVA02G15710,
ONIVA02G15720, ONIVA02G15730, ONIVA02G15880, ONIVA02G15900, ONIVA02G15920, ONIVA02G15930, ONIVA02G15940, ONIVA02G15950, ONIVA02G16010, ONIVA02G16030, ONIVA02G16160, ONIVA02G16220, ONIVA02G16250, ONIVA02G16260, ONIVA02G16280, ONIVA02G16310, ONIVA02G16340, ONIVA02G16360, ONIVA02G16400, ONIVA02G16410, ONIVA02G16420, ONIVA02G16430, ONIVA02G16470, ONIVA02G16480, ONIVA02G16590,
ONIVA02G16610, ONIVA02G16620, ONIVA02G16630, ONIVA02G16720, ONIVA02G16760, ONIVA02G16770, ONIVA02G16790, ONIVA02G16800, ONIVA02G16840, ONIVA02G16880, ONIVA02G16890, ONIVA02G16930, ONIVA02G16960, ONIVA02G16990, ONIVA02G17020, ONIVA02G17040, ONIVA02G17060, ONIVA02G17070, ONIVA02G17080, ONIVA02G17130, ONIVA02G17140, ONIVA02G17200, ONIVA02G17260, ONIVA02G17290, ONIVA02G17310,
ONIVA02G17330, ONIVA02G17350, ONIVA02G17370, ONIVA02G17380, ONIVA02G17400, ONIVA02G17440, ONIVA02G17460, ONIVA02G17490, ONIVA02G17520, ONIVA02G17530, ONIVA02G17570, ONIVA02G17670, ONIVA02G17680, ONIVA02G17700, ONIVA02G17720, ONIVA02G17740, ONIVA02G17760, ONIVA02G17780, ONIVA02G17820, ONIVA02G17830, ONIVA02G17850, ONIVA02G17860, ONIVA02G17870, ONIVA02G17940, ONIVA02G17970,
ONIVA02G17990, ONIVA02G18000, ONIVA02G18050, ONIVA02G18060, ONIVA02G18080, ONIVA02G18160, ONIVA02G18230, ONIVA02G18300, ONIVA02G18340, ONIVA02G18350, ONIVA02G18430, ONIVA02G18440, ONIVA02G18450, ONIVA02G18520, ONIVA02G18530, ONIVA02G18600, ONIVA02G18620, ONIVA02G18640, ONIVA02G18690, ONIVA02G18700, ONIVA02G18740, ONIVA02G18760, ONIVA02G18770, ONIVA02G18820, ONIVA02G18850,
ONIVA02G18860, ONIVA02G18870, ONIVA02G18940, ONIVA02G18960, ONIVA02G19020, ONIVA02G19030, ONIVA02G19060, ONIVA02G19070, ONIVA02G19080, ONIVA02G19210, ONIVA02G19220, ONIVA02G19230, ONIVA02G19250, ONIVA02G19290, ONIVA02G19310, ONIVA02G19330, ONIVA02G19400, ONIVA02G19420, ONIVA02G19440, ONIVA02G19460, ONIVA02G19470, ONIVA02G19480, ONIVA02G19500, ONIVA02G19540, ONIVA02G19550,
ONIVA02G19570, ONIVA02G19580, ONIVA02G19600, ONIVA02G19660, ONIVA02G19700, ONIVA02G19770, ONIVA02G19790, ONIVA02G19850, ONIVA02G19870, ONIVA02G19910, ONIVA02G19920, ONIVA02G19930, ONIVA02G19950, ONIVA02G19970, ONIVA02G19980, ONIVA02G20090, ONIVA02G20140, ONIVA02G20160, ONIVA02G20180, ONIVA02G20200, ONIVA02G20210, ONIVA02G20220, ONIVA02G20250, ONIVA02G20280, ONIVA02G20310,
ONIVA02G20340, ONIVA02G20350, ONIVA02G20370, ONIVA02G20380, ONIVA02G20410, ONIVA02G20420, ONIVA02G20440, ONIVA02G20460, ONIVA02G20470, ONIVA02G20480, ONIVA02G20490, ONIVA02G20500, ONIVA02G20510, ONIVA02G20540, ONIVA02G20560, ONIVA02G20590, ONIVA02G20630, ONIVA02G20640, ONIVA02G20670, ONIVA02G20680, ONIVA02G20700, ONIVA02G20710, ONIVA02G20720, ONIVA02G20800, ONIVA02G20810,
ONIVA02G20820, ONIVA02G20840, ONIVA02G20870, ONIVA02G20890, ONIVA02G20900, ONIVA02G20910, ONIVA02G20920, ONIVA02G20930, ONIVA02G20960, ONIVA02G20990, ONIVA02G21000, ONIVA02G21100, ONIVA02G21120, ONIVA02G21180, ONIVA02G21190, ONIVA02G21250, ONIVA02G21280, ONIVA02G21290, ONIVA02G21300, ONIVA02G21310, ONIVA02G21350, ONIVA02G21380, ONIVA02G21400, ONIVA02G21420, ONIVA02G21450,
ONIVA02G21460, ONIVA02G21500, ONIVA02G21530, ONIVA02G21560, ONIVA02G21570, ONIVA02G21580, ONIVA02G21630, ONIVA02G21640, ONIVA02G21650, ONIVA02G21660, ONIVA02G21700, ONIVA02G21750, ONIVA02G21760, ONIVA02G21770, ONIVA02G21850, ONIVA02G21870, ONIVA02G21950, ONIVA02G21960, ONIVA02G21970, ONIVA02G22010, ONIVA02G22020, ONIVA02G22030, ONIVA02G22050, ONIVA02G22100, ONIVA02G22110,
ONIVA02G22120, ONIVA02G22130, ONIVA02G22140, ONIVA02G22170, ONIVA02G22220, ONIVA02G22230, ONIVA02G22250, ONIVA02G22270, ONIVA02G22280, ONIVA02G22290, ONIVA02G22330, ONIVA02G22370, ONIVA02G22410, ONIVA02G22430, ONIVA02G22440, ONIVA02G22450, ONIVA02G22480, ONIVA02G22490, ONIVA02G22520, ONIVA02G22550, ONIVA02G22570, ONIVA02G22610, ONIVA02G22630, ONIVA02G22640, ONIVA02G22650,
ONIVA02G22670, ONIVA02G22690, ONIVA02G22730, ONIVA02G22740, ONIVA02G22750, ONIVA02G22780, ONIVA02G22790, ONIVA02G22800, ONIVA02G22810, ONIVA02G22850, ONIVA02G22860, ONIVA02G22870, ONIVA02G22900, ONIVA02G22910, ONIVA02G22960, ONIVA02G22980, ONIVA02G23000, ONIVA02G23020, ONIVA02G23030, ONIVA02G23050, ONIVA02G23080, ONIVA02G23090, ONIVA02G23110, ONIVA02G23170, ONIVA02G23190,
ONIVA02G23200, ONIVA02G23210, ONIVA02G23220, ONIVA02G23260, ONIVA02G23270, ONIVA02G23290, ONIVA02G23300, ONIVA02G23320, ONIVA02G23340, ONIVA02G23440, ONIVA02G23480, ONIVA02G23490, ONIVA02G23530, ONIVA02G23560, ONIVA02G23590, ONIVA02G23610, ONIVA02G23640, ONIVA02G23650, ONIVA02G23670, ONIVA02G23700, ONIVA02G23720, ONIVA02G23750, ONIVA02G23770, ONIVA02G23810, ONIVA02G23840,
ONIVA02G23880, ONIVA02G23920, ONIVA02G23950, ONIVA02G23960, ONIVA02G23970, ONIVA02G23980, ONIVA02G24000, ONIVA02G24030, ONIVA02G24040, ONIVA02G24060, ONIVA02G24070, ONIVA02G24130, ONIVA02G24150, ONIVA02G24180, ONIVA02G24190, ONIVA02G24200, ONIVA02G24220, ONIVA02G24250, ONIVA02G24270, ONIVA02G24280, ONIVA02G24320, ONIVA02G24330, ONIVA02G24340, ONIVA02G24390, ONIVA02G24550,
ONIVA02G24560, ONIVA02G24670, ONIVA02G24680, ONIVA02G24770, ONIVA02G24780, ONIVA02G24790, ONIVA02G24830, ONIVA02G24930, ONIVA02G24970, ONIVA02G25010, ONIVA02G25060, ONIVA02G25070, ONIVA02G25100, ONIVA02G25120, ONIVA02G25140, ONIVA02G25170, ONIVA02G25200, ONIVA02G25210, ONIVA02G25220, ONIVA02G25260, ONIVA02G25300, ONIVA02G25310, ONIVA02G25320, ONIVA02G25330, ONIVA02G25340,
ONIVA02G25350, ONIVA02G25360, ONIVA02G25370, ONIVA02G25400, ONIVA02G25410, ONIVA02G25420, ONIVA02G25440, ONIVA02G25450, ONIVA02G25510, ONIVA02G25530, ONIVA02G25540, ONIVA02G25550, ONIVA02G25560, ONIVA02G25600, ONIVA02G25610, ONIVA02G25630, ONIVA02G25670, ONIVA02G25690, ONIVA02G25700, ONIVA02G25720, ONIVA02G25730, ONIVA02G25760, ONIVA02G25800, ONIVA02G25840, ONIVA02G25880,
ONIVA02G25890, ONIVA02G25900, ONIVA02G25910, ONIVA02G25920, ONIVA02G25940, ONIVA02G25960, ONIVA02G25980, ONIVA02G26020, ONIVA02G26050, ONIVA02G26090, ONIVA02G26100, ONIVA02G26140, ONIVA02G26150, ONIVA02G26230, ONIVA02G26240, ONIVA02G26260, ONIVA02G26280, ONIVA02G26290, ONIVA02G26310, ONIVA02G26330, ONIVA02G26340, ONIVA02G26400, ONIVA02G26430, ONIVA02G26470, ONIVA02G26490,
ONIVA02G26530, ONIVA02G26560, ONIVA02G26620, ONIVA02G26630, ONIVA02G26650, ONIVA02G26690, ONIVA02G26720, ONIVA02G26770, ONIVA02G26780, ONIVA02G26790, ONIVA02G26820, ONIVA02G26870, ONIVA02G26890, ONIVA02G26910, ONIVA02G26950, ONIVA02G26960, ONIVA02G26990, ONIVA02G27010, ONIVA02G27020, ONIVA02G27040, ONIVA02G27060, ONIVA02G27080, ONIVA02G27170, ONIVA02G27200, ONIVA02G27210,
ONIVA02G27370, ONIVA02G27400, ONIVA02G27450, ONIVA02G27490, ONIVA02G27510, ONIVA02G27550, ONIVA02G27560, ONIVA02G27620, ONIVA02G27630, ONIVA02G27650, ONIVA02G27730, ONIVA02G27760, ONIVA02G27780, ONIVA02G27800, ONIVA02G27810, ONIVA02G27820, ONIVA02G27830, ONIVA02G27920, ONIVA02G27930, ONIVA02G27970, ONIVA02G28000, ONIVA02G28070, ONIVA02G28130, ONIVA02G28160, ONIVA02G28170,
ONIVA02G28180, ONIVA02G28200, ONIVA02G28230, ONIVA02G28240, ONIVA02G28290, ONIVA02G28300, ONIVA02G28370, ONIVA02G28410, ONIVA02G28440, ONIVA02G28460, ONIVA02G28480, ONIVA02G28500, ONIVA02G28520, ONIVA02G28530, ONIVA02G28540, ONIVA02G28560, ONIVA02G28580, ONIVA02G28590, ONIVA02G28660, ONIVA02G28670, ONIVA02G28680, ONIVA02G28690, ONIVA02G28710, ONIVA02G28720, ONIVA02G28800,
ONIVA02G28810, ONIVA02G28840, ONIVA02G28850, ONIVA02G28870, ONIVA02G28900, ONIVA02G28920, ONIVA02G28980, ONIVA02G29030, ONIVA02G29050, ONIVA02G29070, ONIVA02G29080, ONIVA02G29140, ONIVA02G29170, ONIVA02G29210, ONIVA02G29220, ONIVA02G29280, ONIVA02G29320, ONIVA02G29400, ONIVA02G29410, ONIVA02G29440, ONIVA02G29450, ONIVA02G29460, ONIVA02G29470, ONIVA02G29480, ONIVA02G29490,
ONIVA02G29500, ONIVA02G29530, ONIVA02G29560, ONIVA02G29610, ONIVA02G29640, ONIVA02G29670, ONIVA02G29740, ONIVA02G29770, ONIVA02G29780, ONIVA02G29790, ONIVA02G29810, ONIVA02G29820, ONIVA02G29830, ONIVA02G29850, ONIVA02G29890, ONIVA02G29920, ONIVA02G29940, ONIVA02G29960, ONIVA02G29990, ONIVA02G30000, ONIVA02G30040, ONIVA02G30090, ONIVA02G30100, ONIVA02G30140, ONIVA02G30210,
ONIVA02G30270, ONIVA02G30300, ONIVA02G30320, ONIVA02G30340, ONIVA02G30370, ONIVA02G30420, ONIVA02G30450, ONIVA02G30490, ONIVA02G30510, ONIVA02G30530, ONIVA02G30550, ONIVA02G30660, ONIVA02G30670, ONIVA02G30680, ONIVA02G30690, ONIVA02G30750, ONIVA02G30760, ONIVA02G30780, ONIVA02G30800, ONIVA02G30860, ONIVA02G30870, ONIVA02G30890, ONIVA02G30990, ONIVA02G31020, ONIVA02G31030,
ONIVA02G31070, ONIVA02G31090, ONIVA02G31120, ONIVA02G31150, ONIVA02G31180, ONIVA02G31190, ONIVA02G31210, ONIVA02G31230, ONIVA02G31250, ONIVA02G31260, ONIVA02G31270, ONIVA02G31280, ONIVA02G31300, ONIVA02G31330, ONIVA02G31340, ONIVA02G31390, ONIVA02G31410, ONIVA02G31460, ONIVA02G31470, ONIVA02G31480, ONIVA02G31490, ONIVA02G31510, ONIVA02G31520, ONIVA02G31570, ONIVA02G31590,
ONIVA02G31600, ONIVA02G31660, ONIVA02G31670, ONIVA02G31680, ONIVA02G31740, ONIVA02G31750, ONIVA02G31790, ONIVA02G31800, ONIVA02G31840, ONIVA02G31850, ONIVA02G31860, ONIVA02G31870, ONIVA02G31880, ONIVA02G31930, ONIVA02G32030, ONIVA02G32050, ONIVA02G32070, ONIVA02G32180, ONIVA02G32220, ONIVA02G32260, ONIVA02G32280, ONIVA02G32340, ONIVA02G32370, ONIVA02G32390, ONIVA02G32410,
ONIVA02G32430, ONIVA02G32450, ONIVA02G32470, ONIVA02G32500, ONIVA02G32510, ONIVA02G32590, ONIVA02G32640, ONIVA02G32650, ONIVA02G32670, ONIVA02G32680, ONIVA02G32690, ONIVA02G32720, ONIVA02G32730, ONIVA02G32760, ONIVA02G32810, ONIVA02G32830, ONIVA02G32860, ONIVA02G32930, ONIVA02G32940, ONIVA02G32980, ONIVA02G33080, ONIVA02G33090, ONIVA02G33100, ONIVA02G33110, ONIVA02G33120,
ONIVA02G33130, ONIVA02G33190, ONIVA02G33220, ONIVA02G33270, ONIVA02G33300, ONIVA02G33320, ONIVA02G33360, ONIVA02G33380, ONIVA02G33420, ONIVA02G33480, ONIVA02G33500, ONIVA02G33510, ONIVA02G33530, ONIVA02G33550, ONIVA02G33570, ONIVA02G33580, ONIVA02G33600, ONIVA02G33610, ONIVA02G33620, ONIVA02G33640, ONIVA02G33660, ONIVA02G33670, ONIVA02G33690, ONIVA02G33700, ONIVA02G33710,
ONIVA02G33740, ONIVA02G33750, ONIVA02G33760, ONIVA02G33780, ONIVA02G33790, ONIVA02G33800, ONIVA02G33810, ONIVA02G33860, ONIVA02G33870, ONIVA02G33880, ONIVA02G33890, ONIVA02G33940, ONIVA02G33950, ONIVA02G33960, ONIVA02G33980, ONIVA02G34050, ONIVA02G34090, ONIVA02G34100, ONIVA02G34170, ONIVA02G34190, ONIVA02G34220, ONIVA02G34230, ONIVA02G34290, ONIVA02G34310, ONIVA02G34330,
ONIVA02G34340, ONIVA02G34360, ONIVA02G34380, ONIVA02G34410, ONIVA02G34430, ONIVA02G34450, ONIVA02G34460, ONIVA02G34500, ONIVA02G34520, ONIVA02G34540, ONIVA02G34560, ONIVA02G34600, ONIVA02G34610, ONIVA02G34630, ONIVA02G34660, ONIVA02G34740, ONIVA02G34770, ONIVA02G34780, ONIVA02G34840, ONIVA02G34850, ONIVA02G34900, ONIVA02G34910, ONIVA02G34930, ONIVA02G34960, ONIVA02G35010,
ONIVA02G35030, ONIVA02G35070, ONIVA02G35080, ONIVA02G35090, ONIVA02G35120, ONIVA02G35160, ONIVA02G35250, ONIVA02G35270, ONIVA02G35300, ONIVA02G35310, ONIVA02G35340, ONIVA02G35350, ONIVA02G35360, ONIVA02G35490, ONIVA02G35500, ONIVA02G35520, ONIVA02G35550, ONIVA02G35570, ONIVA02G35580, ONIVA02G35590, ONIVA02G35660, ONIVA02G35670, ONIVA02G35680, ONIVA02G35770, ONIVA02G35780,
ONIVA02G35790, ONIVA02G35830, ONIVA02G35880, ONIVA02G35900, ONIVA02G35920, ONIVA02G35950, ONIVA02G35980, ONIVA02G36010, ONIVA02G36020, ONIVA02G36100, ONIVA02G36120, ONIVA02G36140, ONIVA02G36150, ONIVA02G36170, ONIVA02G36210, ONIVA02G36260, ONIVA02G36270, ONIVA02G36290, ONIVA02G36310, ONIVA02G36330, ONIVA02G36340, ONIVA02G36370, ONIVA02G36390, ONIVA02G36420, ONIVA02G36430,
ONIVA02G36470, ONIVA02G36480, ONIVA02G36490, ONIVA02G36500, ONIVA02G36580, ONIVA02G36590, ONIVA02G36640, ONIVA02G36650, ONIVA02G36660, ONIVA02G36750, ONIVA02G36760, ONIVA02G36770, ONIVA02G36780, ONIVA02G36790, ONIVA02G36900, ONIVA02G36910, ONIVA02G36930, ONIVA02G36940, ONIVA02G36960, ONIVA02G36970, ONIVA02G37000, ONIVA02G37010, ONIVA02G37030, ONIVA02G37040, ONIVA02G37050,
ONIVA02G37070, ONIVA02G37100, ONIVA02G37110, ONIVA02G37150, ONIVA02G37160, ONIVA02G37190, ONIVA02G37230, ONIVA02G37270, ONIVA02G37280, ONIVA02G37290, ONIVA02G37300, ONIVA02G37320, ONIVA02G37340, ONIVA02G37350, ONIVA02G37360, ONIVA02G37370, ONIVA02G37380, ONIVA02G37410, ONIVA02G37430, ONIVA02G37440, ONIVA02G37450, ONIVA02G37460, ONIVA02G37470, ONIVA02G37510, ONIVA02G37570,
ONIVA02G37620, ONIVA02G37650, ONIVA02G37680, ONIVA02G37690, ONIVA02G37700, ONIVA02G37710, ONIVA02G37720, ONIVA02G37740, ONIVA02G37750, ONIVA02G37770, ONIVA02G37810, ONIVA02G37820, ONIVA02G37850, ONIVA02G37890, ONIVA02G37900, ONIVA02G37910, ONIVA02G37920, ONIVA02G37930, ONIVA02G37940, ONIVA02G37950, ONIVA02G37960, ONIVA02G37970, ONIVA02G37980, ONIVA02G37990, ONIVA02G38000,
ONIVA02G38020, ONIVA02G38040, ONIVA02G38050, ONIVA02G38060, ONIVA02G38070, ONIVA02G38080, ONIVA02G38120, ONIVA02G38170, ONIVA02G38230, ONIVA02G38270, ONIVA02G38310, ONIVA02G38320, ONIVA02G38330, ONIVA02G38350, ONIVA02G38370, ONIVA02G38380, ONIVA02G38400, ONIVA02G38410, ONIVA02G38430, ONIVA02G38440, ONIVA02G38450, ONIVA02G38470, ONIVA02G38540, ONIVA02G38550, ONIVA02G38580,
ONIVA02G38600, ONIVA02G38620, ONIVA02G38690, ONIVA02G38700, ONIVA02G38730, ONIVA02G38740, ONIVA02G38750, ONIVA02G38770, ONIVA02G38780, ONIVA02G38790, ONIVA02G38820, ONIVA02G38870, ONIVA02G38900, ONIVA02G38910, ONIVA02G38930, ONIVA02G38940, ONIVA02G38970, ONIVA02G38980, ONIVA02G39000, ONIVA02G39040, ONIVA02G39130, ONIVA02G39180, ONIVA02G39200, ONIVA02G39250, ONIVA02G39290,
ONIVA02G39300, ONIVA02G39330, ONIVA02G39350, ONIVA02G39390, ONIVA02G39420, ONIVA02G39470, ONIVA02G39510, ONIVA02G39530, ONIVA02G39570, ONIVA02G39580, ONIVA02G39590, ONIVA02G39600, ONIVA02G39650, ONIVA02G39690, ONIVA02G39700, ONIVA02G39710, ONIVA02G39740, ONIVA02G39760, ONIVA02G39780, ONIVA02G39810, ONIVA02G39820, ONIVA02G39830, ONIVA02G39840, ONIVA02G39850, ONIVA02G39870,
ONIVA02G39900, ONIVA02G39910, ONIVA02G39920, ONIVA02G39930, ONIVA02G39940, ONIVA02G39950, ONIVA02G40010, ONIVA02G40030, ONIVA02G40040, ONIVA02G40080, ONIVA02G40100, ONIVA02G40110, ONIVA02G40160, ONIVA02G40200, ONIVA02G40210, ONIVA02G40270, ONIVA02G40280, ONIVA02G40300, ONIVA02G40340, ONIVA02G40360, ONIVA02G40370, ONIVA02G40380, ONIVA02G40430, ONIVA02G40440, ONIVA02G40450,
ONIVA02G40480, ONIVA02G40540, ONIVA02G40620, ONIVA02G40630, ONIVA02G40670, ONIVA02G40690, ONIVA02G40720, ONIVA02G40730, ONIVA02G40750, ONIVA02G40790, ONIVA02G40800, ONIVA02G40820, ONIVA02G40830, ONIVA02G40870, ONIVA02G40880, ONIVA02G40900, ONIVA02G40930, ONIVA02G40970, ONIVA02G40990, ONIVA02G41000, ONIVA02G41010, ONIVA02G41030, ONIVA02G41050, ONIVA02G41070, ONIVA02G41080,
ONIVA02G41090, ONIVA02G41100, ONIVA02G41210, ONIVA02G41220, ONIVA02G41230, ONIVA02G41250, ONIVA02G41260, ONIVA02G41270, ONIVA02G41280, ONIVA02G41290, ONIVA02G41330, ONIVA02G41340, ONIVA02G41350, ONIVA02G41360, ONIVA03G00010, ONIVA03G00050, ONIVA03G00100, ONIVA03G00140, ONIVA03G00230, ONIVA03G00240, ONIVA03G00270, ONIVA03G00290, ONIVA03G00360, ONIVA03G00390, ONIVA03G00400,
ONIVA03G00470, ONIVA03G00500, ONIVA03G00520, ONIVA03G00530, ONIVA03G00570, ONIVA03G00600, ONIVA03G00640, ONIVA03G00670, ONIVA03G00680, ONIVA03G00700, ONIVA03G00720, ONIVA03G00730, ONIVA03G00740, ONIVA03G00770, ONIVA03G00790, ONIVA03G00810, ONIVA03G00830, ONIVA03G00850, ONIVA03G00940, ONIVA03G00950, ONIVA03G00980, ONIVA03G00990, ONIVA03G01010, ONIVA03G01020, ONIVA03G01060,
ONIVA03G01100, ONIVA03G01140, ONIVA03G01150, ONIVA03G01170, ONIVA03G01190, ONIVA03G01200, ONIVA03G01210, ONIVA03G01220, ONIVA03G01230, ONIVA03G01240, ONIVA03G01260, ONIVA03G01270, ONIVA03G01300, ONIVA03G01310, ONIVA03G01340, ONIVA03G01460, ONIVA03G01530, ONIVA03G01560, ONIVA03G01640, ONIVA03G01690, ONIVA03G01710, ONIVA03G01750, ONIVA03G01760, ONIVA03G01770, ONIVA03G01810,
ONIVA03G01840, ONIVA03G01860, ONIVA03G01870, ONIVA03G01920, ONIVA03G01940, ONIVA03G01950, ONIVA03G01970, ONIVA03G01990, ONIVA03G02060, ONIVA03G02090, ONIVA03G02130, ONIVA03G02140, ONIVA03G02170, ONIVA03G02270, ONIVA03G02310, ONIVA03G02390, ONIVA03G02400, ONIVA03G02440, ONIVA03G02450, ONIVA03G02460, ONIVA03G02470, ONIVA03G02500, ONIVA03G02520, ONIVA03G02570, ONIVA03G02580,
ONIVA03G02600, ONIVA03G02610, ONIVA03G02630, ONIVA03G02670, ONIVA03G02700, ONIVA03G02720, ONIVA03G02810, ONIVA03G02830, ONIVA03G02840, ONIVA03G02860, ONIVA03G02940, ONIVA03G02960, ONIVA03G03110, ONIVA03G03160, ONIVA03G03170, ONIVA03G03180, ONIVA03G03200, ONIVA03G03320, ONIVA03G03340, ONIVA03G03350, ONIVA03G03440, ONIVA03G03460, ONIVA03G03500, ONIVA03G03520, ONIVA03G03530,
ONIVA03G03550, ONIVA03G03560, ONIVA03G03600, ONIVA03G03620, ONIVA03G03730, ONIVA03G03750, ONIVA03G03760, ONIVA03G03790, ONIVA03G03800, ONIVA03G03840, ONIVA03G03850, ONIVA03G03860, ONIVA03G03870, ONIVA03G03900, ONIVA03G03920, ONIVA03G03930, ONIVA03G03940, ONIVA03G03980, ONIVA03G04020, ONIVA03G04040, ONIVA03G04050, ONIVA03G04060, ONIVA03G04070, ONIVA03G04100, ONIVA03G04120,
ONIVA03G04130, ONIVA03G04160, ONIVA03G04180, ONIVA03G04190, ONIVA03G04200, ONIVA03G04330, ONIVA03G04340, ONIVA03G04350, ONIVA03G04390, ONIVA03G04420, ONIVA03G04460, ONIVA03G04560, ONIVA03G04570, ONIVA03G04610, ONIVA03G04630, ONIVA03G04650, ONIVA03G04690, ONIVA03G04700, ONIVA03G04710, ONIVA03G04720, ONIVA03G04730, ONIVA03G04750, ONIVA03G04770, ONIVA03G04780, ONIVA03G04830,
ONIVA03G04860, ONIVA03G04890, ONIVA03G04910, ONIVA03G04940, ONIVA03G04960, ONIVA03G04980, ONIVA03G04990, ONIVA03G05010, ONIVA03G05030, ONIVA03G05050, ONIVA03G05060, ONIVA03G05100, ONIVA03G05110, ONIVA03G05120, ONIVA03G05140, ONIVA03G05170, ONIVA03G05210, ONIVA03G05220, ONIVA03G05240, ONIVA03G05260, ONIVA03G05270, ONIVA03G05290, ONIVA03G05320, ONIVA03G05330, ONIVA03G05360,
ONIVA03G05370, ONIVA03G05380, ONIVA03G05400, ONIVA03G05420, ONIVA03G05430, ONIVA03G05440, ONIVA03G05460, ONIVA03G05510, ONIVA03G05530, ONIVA03G05540, ONIVA03G05550, ONIVA03G05560, ONIVA03G05570, ONIVA03G05630, ONIVA03G05650, ONIVA03G05660, ONIVA03G05680, ONIVA03G05690, ONIVA03G05710, ONIVA03G05720, ONIVA03G05740, ONIVA03G05770, ONIVA03G05810, ONIVA03G05830, ONIVA03G05850,
ONIVA03G05930, ONIVA03G05940, ONIVA03G05980, ONIVA03G06000, ONIVA03G06020, ONIVA03G06100, ONIVA03G06110, ONIVA03G06150, ONIVA03G06160, ONIVA03G06180, ONIVA03G06200, ONIVA03G06210, ONIVA03G06240, ONIVA03G06310, ONIVA03G06320, ONIVA03G06340, ONIVA03G06350, ONIVA03G06420, ONIVA03G06440, ONIVA03G06490, ONIVA03G06500, ONIVA03G06510, ONIVA03G06530, ONIVA03G06560, ONIVA03G06580,
ONIVA03G06620, ONIVA03G06640, ONIVA03G06710, ONIVA03G06720, ONIVA03G06740, ONIVA03G06830, ONIVA03G06870, ONIVA03G06900, ONIVA03G06910, ONIVA03G06950, ONIVA03G06960, ONIVA03G06970, ONIVA03G07000, ONIVA03G07010, ONIVA03G07020, ONIVA03G07050, ONIVA03G07060, ONIVA03G07100, ONIVA03G07160, ONIVA03G07170, ONIVA03G07210, ONIVA03G07220, ONIVA03G07340, ONIVA03G07350, ONIVA03G07410,
ONIVA03G07480, ONIVA03G07510, ONIVA03G07530, ONIVA03G07550, ONIVA03G07580, ONIVA03G07590, ONIVA03G07720, ONIVA03G07730, ONIVA03G07740, ONIVA03G07750, ONIVA03G07780, ONIVA03G07790, ONIVA03G07810, ONIVA03G07820, ONIVA03G07840, ONIVA03G07880, ONIVA03G07890, ONIVA03G07900, ONIVA03G07910, ONIVA03G07920, ONIVA03G07940, ONIVA03G07960, ONIVA03G07970, ONIVA03G08100, ONIVA03G08110,
ONIVA03G08140, ONIVA03G08160, ONIVA03G08200, ONIVA03G08220, ONIVA03G08260, ONIVA03G08290, ONIVA03G08310, ONIVA03G08320, ONIVA03G08330, ONIVA03G08370, ONIVA03G08430, ONIVA03G08460, ONIVA03G08470, ONIVA03G08510, ONIVA03G08520, ONIVA03G08570, ONIVA03G08580, ONIVA03G08610, ONIVA03G08620, ONIVA03G08630, ONIVA03G08640, ONIVA03G08650, ONIVA03G08730, ONIVA03G08740, ONIVA03G08750,
ONIVA03G08790, ONIVA03G08810, ONIVA03G08840, ONIVA03G08910, ONIVA03G08920, ONIVA03G08940, ONIVA03G08950, ONIVA03G08980, ONIVA03G09050, ONIVA03G09100, ONIVA03G09110, ONIVA03G09120, ONIVA03G09130, ONIVA03G09140, ONIVA03G09210, ONIVA03G09220, ONIVA03G09230, ONIVA03G09240, ONIVA03G09250, ONIVA03G09260, ONIVA03G09270, ONIVA03G09330, ONIVA03G09340, ONIVA03G09440, ONIVA03G09460
